Pentose phosphate pathway in Alkalicella caledoniensis LB2

Genome GCF_014467015.1 (Clostridia); 5 of 8 orthologous groups present.

- Pgl, 6-phosphogluconolactonase (COG0363; EC 3.1.1.31): HYG86_RS11270 (WP_213165668.1, 257 aa)
  6-phospho-D-glucono-1,5-lactone + H2O = 6-phospho-D-gluconate + H(+)
- Gnd, 6-phosphogluconate dehydrogenase (COG0362; EC 1.1.1.44): HYG86_RS05280 (WP_213167884.1, 468 aa)
  6-phospho-D-gluconate + NADP(+) = D-ribulose 5-phosphate + CO2 + NADPH
- Rpe, Ribulose-5-phosphate 3-epimerase (COG0036; EC 5.1.3.1): HYG86_RS17000 (WP_213166743.1, 213 aa)
  D-ribulose 5-phosphate = D-xylulose 5-phosphate
- RpiB, Ribose 5-phosphate isomerase B (COG0698; EC 5.3.1.6): HYG86_RS10480 (WP_246451742.1, 145 aa)
  aldehydo-D-ribose 5-phosphate = D-ribulose 5-phosphate
- TalB, Transaldolase (COG0176; EC 2.2.1.2): HYG86_RS10335 (WP_213165497.1, 214 aa), HYG86_RS14185 (WP_213166239.1, 224 aa)
  D-sedoheptulose 7-phosphate + D-glyceraldehyde 3-phosphate = D-erythrose 4-phosphate + beta-D-fructose 6-phosphate
Not found in this genome: Zwf (COG0364), RpiA (COG0120), TktA (COG0021)
